One subsystem of EMBL GEMs Acetobacter ghanensis LMG 23848T, a genome-scale metabolic model of Acetobacter ghanensis LMG 23848T: 4 reactions and 2 genes.
The model file names no subsystems; reactions are grouped by the subsystem or pathway that their identifiers have in BiGG, VMH, KEGG or MetaCyc, so a group may be only a fragment of its pathway.

1. Aminoacetaldehyde oxidation
   Aminoacetaldehyde + H2O + NAD+ → Glycine + 2 H+ + NADH  (cytosol)
   Genes: WP_059023230.1

2. Adenosine 5'-phosphosulfate reductase;, EC 1.8.4.10
   Adenosine 5'-phosphosulfate + Reduced thioredoxin → AMP + 2 H+ + Sulfite + Oxidized thioredoxin  (cytosol)
   Genes: WP_059024751.1

3. Sulfite reductase (ferredoxin dependent)
   8 H+ + Sulfite + 3 Ferredoxin (reduced form 4:2) → 3 H2O + Hydrogen sulfide + 3 Ferredoxin (oxidized form 4:2)  (cytosol)

4. Sulfite reductase (NADPH2), EC 1.8.1.2
   5 H+ + 3 NADPH + Sulfite → 3 H2O + Hydrogen sulfide + 3 NADP+  (cytosol)

Genes: WP_059023230.1, WP_059024751.1

Subsystem: Sulfur metabolism